Organism: Mus musculus (translated from human by orthology)

Regulation collected from pathway and interaction resources:
1. Hif1a (Hypoxia-inducible factor 1-alpha) regulates transcription of [this gene product] [HTRIdb; PMID 19828020]

Target: Man2b2
Identifier: O54782
Protein name: Epididymis-specific alpha-mannosidase